Organism: Chondrus crispus
Source: MapMan bin assignment (Mercator4 X4, Ensembl Plants 39)

Genes assigned to this bin (5):
CHC_T00009011001, CHC_T00009079001, CHC_T00009266001, CHC_T00008598001, CHC_T00008364001

MapMan bin: Enzyme classification > EC_3 hydrolases > EC_3 > 2 glycosylase
Identifier: 50.3.2
Parent bin: Enzyme classification > EC_3 hydrolases
